Organism: Cephalopterus ornatus. Proteins placed by automatic annotation (unreviewed entries).

Member: aldose 1-epimerase (EC 5.1.3.3). Genes: Galm (CEPORN_R01357, A0A7K5TRE3)
  alpha-D-glucose = beta-D-glucose [RHEA:10264]
  alpha-D-galactose = beta-D-galactose [RHEA:28675]
Member: UDP-glucose 4-epimerase (EC 5.1.3.2); UDP-N-acetylglucosamine 4-epimerase (EC 5.1.3.7). Genes: Gale (CEPORN_R07866, A0A7K5TL35)
  UDP-alpha-D-glucose = UDP-alpha-D-galactose [RHEA:22168]
  UDP-N-acetyl-alpha-D-glucosamine = UDP-N-acetyl-alpha-D-galactosamine [RHEA:20517]

Pathway: galactose metabolism (carbohydrate metabolism) in Cephalopterus ornatus.
